Hyaluronan biosynthesis in Eudyptula minor

Class: Glycan biosynthesis. Proteins placed by automatic annotation (unreviewed entries).

Member: hyaluronan synthase (EC 2.4.1.212). Genes: HAS2_1 (FQV19_0004010, A0A8J4JSW3)
  [hyaluronan](n) + UDP-N-acetyl-alpha-D-glucosamine = N-acetyl-beta-D-glucosaminyl-(1->4)-[hyaluronan](n) + UDP + H(+) [RHEA:20465]
  N-acetyl-beta-D-glucosaminyl-(1->4)-[hyaluronan](n) + UDP-alpha-D-glucuronate = [hyaluronan](n+1) + UDP + H(+) [RHEA:12528]
